# RNA biosynthesis > DNA-dependent RNA polymerase (Pol) complexes > Pol I-V shared regulatory components > subunit 5

Organism: Glycine max
Source: MapMan bin assignment (PLAZA 5.0)

Genes assigned to this bin (6):
LOC102670224, LOC100306033, LOC100499667, LOC100306098, LOC100799908, LOC100805412

Identifier: 15.1.6.3
Parent bin: RNA biosynthesis > DNA-dependent RNA polymerase (Pol) complexes > Pol I-V shared regulatory components
